# Cytoskeleton organisation > actin and tubulin folding > Prefoldin co-chaperone complex > component PFD6

Organism: Oropetium thomaeum
Source: MapMan bin assignment (PLAZA 5.0)

Genes assigned to this bin (1):
- Ot_Chr1_g19026

Identifier: 20.3.2.6
Parent bin: Cytoskeleton organisation > actin and tubulin folding > Prefoldin co-chaperone complex
